Organism: Homo sapiens

Components:
- PCDHB6 (Protocadherin beta-6, UniProt Q9Y5E3)
- PCDHB4 (Protocadherin beta-4, UniProt Q9Y5E5)

hu.MAP: huMAP3_01482.1
Evidence: machine learning method evidence used in automatic assertion (ECO:0008004)

Complex: Predicted complex PCDHB4-PCDHB6
Complex Portal accession: CPX-20563